XMP biosynthesis via de novo pathway in Stutzerimonas stutzeri A1501

Class: Purine metabolism. Proteins placed by automatic annotation (unreviewed entries).

Sub-pathway: XMP from IMP
Step 1 of 1: IMP dehydrogenase (EC 1.1.1.205). Genes: guaB (PST_3008, A4VNU8)
  IMP + NAD(+) + H2O = XMP + NADH + H(+) [RHEA:11708]
